D-tagatose 6-phosphate degradation in Acerihabitans arboris

Class: Carbohydrate metabolism. Proteins placed by automatic annotation (unreviewed entries).

Sub-pathway: D-glyceraldehyde 3-phosphate and glycerone phosphate from D-tagatose 6-phosphate
Step 2 of 2: tagatose-bisphosphate aldolase (EC 4.1.2.40). Genes: lacD (GRH90_16360, A0A845STD3)
  D-tagatofuranose 1,6-bisphosphate = D-glyceraldehyde 3-phosphate + dihydroxyacetone phosphate [RHEA:22948]

Not placed at a step:
Other members. Genes: GRH90_00270 (A0A845SDN2), kbaZ (GRH90_00280, A0A845SER3), gatZ (GRH90_16330, A0A845SK33)
